Organism: Rattus norvegicus (translated from human by orthology)

Regulation collected from pathway and interaction resources:
1. Rnf126 inhibits [this gene product] [SIGNOR; PMID 28228265]
2. Src (Proto-oncogene tyrosine-protein kinase Src) inhibits [this gene product] [PhosphoSite, SIGNOR, iPTMnet; PMID 25948553]
3. Signalling regulators without a cited paper, each activates [this gene product]: Arnt, Epas1 [Wang]
4. A6JIQ4 induces transcription of [this gene product] [ExTRI, NTNU.Curated, TRRUST, DoRothEA confidence D; PMID 20808827]
5. Egr3 (Early growth response protein 3) induces transcription of [this gene product] [ExTRI, NTNU.Curated; PMID 20808827]
6. Myc (Myc proto-oncogene protein) induces transcription of [this gene product] [DoRothEA-A, HTRI, HTRIdb, RegNetwork, TRED, DoRothEA confidence A; PMID 12695333]
7. Tfap2a induces transcription of [this gene product] [ExTRI, NTNU.Curated; PMID 20808827]
8. Binding partners, no direction known: A0A8I5ZQ98 [HPRD, Lit-BM-17, SPIKE; PMID 9700204, 16713569]; A6HSQ5 [HPRD, SPIKE; PMID 16713569]; A6HW17 [HuRI, IntAct; PMID 32296183, 32814053]; Actn1 [HPRD, SPIKE; PMID 16713569]

Target: Fxn
Identifier: M0RAK4